Oxidative phosphorylation in Pararhodobacter marinus

Class: Energy metabolism. Proteins placed by automatic annotation (unreviewed entries).

Member: cytochrome-c oxidase (EC 7.1.1.9). Genes: ctaD (C4N9_17830, A0A2U2C5J9), ccoN (C4N9_17235, A0A2U2C695), ctaD (C4N9_15480, A0A2U2C7K1)
  4 Fe(II)-[cytochrome c] + O2 + 8 H(+)(in) = 4 Fe(III)-[cytochrome c] + 2 H2O + 4 H(+)(out) [RHEA:11436]
Other members. Genes: ccoP (C4N9_17250, A0A2U2C6B4)
